# Nucleotide metabolism > purines > catabolism > ureidoglycolate amidohydrolase

Organism: Utricularia gibba
Source: MapMan bin assignment (PLAZA 5.0)

Genes assigned to this bin (1):
- unitig_46.g18501

Identifier: 6.1.5.10
Parent bin: Nucleotide metabolism > purines > catabolism
